One subsystem of 2607663.3 (emmamglass/ProbioticsAndWomensHealth), a genome-scale metabolic model of Yersinia canariae: 12 reactions and 27 genes.
The model file names no subsystems; reactions are grouped by the subsystem or pathway that their identifiers have in BiGG, VMH, KEGG or MetaCyc, so a group may be only a fragment of its pathway.
Gene identifiers with a prefix, such as yca:F0T03_15355, appear to be sequence matches in KEGG and can belong to other species.

- Succinate + Q ⇌ Fumarate + QH2 in the cytosol. Complex_II (EC 1.3.5.1), encoded by yca:F0T03_15355 or yca:F0T03_02360 or yel:LC20_01678 or lpl:lp_3491 or kpm:KPHS_24560 or yca:F0T03_15350 or lhk:LHK_02418 or yca:F0T03_02375 or caba:SBC2_75270 or yca:F0T03_02365 or yca:F0T03_02370 or yca:F0T03_15360.
- L-Malate ⇌ H2O + Fumarate in the cytosol. Fumarate Hydratase (EC 4.2.1.2), encoded by ccv:CCV52592_0433 or yca:F0T03_10930 or yca:F0T03_04740 or yca:F0T03_21010.
- L-Malate + NAD ⇌ NADH + Oxaloacetate + H+ in the cytosol. Malate Dehydrogenase (Nad) (EC 1.1.1.299, 1.1.1.37), encoded by yca:F0T03_02645.
- H2O + Acetyl-CoA + Oxaloacetate → CoA + H+ + Citrate in the cytosol. Citrate Synthase (EC 2.3.3.1, 2.3.3.16, 2.3.3.3), encoded by yca:F0T03_15370.
- Citrate ⇌ H2O + cis-Aconitate in the cytosol. Aconitate Hydratase (EC 4.2.1.3, 4.2.1.4), encoded by yca:F0T03_04115 or hyf:DTO96_101282 or yca:F0T03_11180.
- cis-Aconitate + H2O ⇌ Isocitrate in the cytosol. Aconitate Hydratase, Cytoplasmic, Putative / Citrate Hydro-Lyase/Aconitase, Putative (EC 4.2.1.3), encoded by yca:F0T03_04115 or hyf:DTO96_101282 or yca:F0T03_11180.
- NADP + Isocitrate ⇌ NADPH + H+ + Oxalosuccinate in the cytosol. Isocitrate:Nadp+ Oxidoreductase (EC 1.1.1.42), encoded by yro:CH64_898 or yca:F0T03_09200.
- Oxalosuccinate + H+ → CO2 + 2-Oxoglutarate in the cytosol. IDH (ambiguous) (EC 1.1.1.42, 4.1.1.-), encoded by yro:CH64_898 or yca:F0T03_09200.
- 2-Oxoglutarate + TPP + H+ → 3-Carboxy-1-hydroxypropyl-ThPP + CO2 in the cytosol. 2-Oxoglutarate Dehydrogenase E1 Component, Putative / Oxoglutarate Decarboxylase, Putative / Alpha-Ketoglutaric Dehydrogenase, Putative (EC 1.2.4.2), encoded by yca:F0T03_15345.
- 3-Carboxy-1-hydroxypropyl-ThPP + Enzyme N6-(lipoyl)lysine ⇌ TPP + S-Succinyldihydrolipoamide-E in the cytosol. 2-oxoglutarate dehydrogenase E1 component, putative / oxoglutarate decarboxylase, putative / alpha-ketoglutaric dehydrogenase, putative (EC 1.2.4.2), encoded by yca:F0T03_15345.
- Dihydrolipoamide-E + Succinyl-CoA ⇌ S-Succinyldihydrolipoamide-E + CoA in the cytosol. 2-oxoacid dehydrogenase family protein (EC 2.3.1.61), encoded by yca:F0T03_15340.
- ATP + CoA + Succinate ⇌ ADP + Phosphate + Succinyl-CoA in the cytosol. Succinate Thiokinase (EC 6.2.1.5), encoded by yfr:AW19_518 or yca:F0T03_15335.

Genes: yca:F0T03_15355, yca:F0T03_02360, yel:LC20_01678, lpl:lp_3491, kpm:KPHS_24560, yca:F0T03_15350, lhk:LHK_02418, yca:F0T03_02375, caba:SBC2_75270, yca:F0T03_02365, yca:F0T03_02370, yca:F0T03_15360, yca:F0T03_04115, hyf:DTO96_101282, yca:F0T03_11180, yca:F0T03_02645, yca:F0T03_15340, ccv:CCV52592_0433, yca:F0T03_10930, yca:F0T03_04740, yca:F0T03_21010, yfr:AW19_518, yca:F0T03_15335, yro:CH64_898, yca:F0T03_09200, yca:F0T03_15370, yca:F0T03_15345

Subsystem: Citrate cycle (TCA cycle)